Pentose phosphate pathway in Neisseria lactamica

Class: Carbohydrate degradation. Proteins placed by automatic annotation (unreviewed entries).

Sub-pathway: D-ribose 5-phosphate from D-ribulose 5-phosphate (non-oxidative stage)
Step 1 of 1: ribose-5-phosphate isomerase (EC 5.3.1.6). Genes: rpiA (NCTC10616_01066, A0A378VEQ5)
  aldehydo-D-ribose 5-phosphate = D-ribulose 5-phosphate [RHEA:14657]

Sub-pathway: D-glyceraldehyde 3-phosphate and beta-D-fructose 6-phosphate from D-ribose 5-phosphate and D-xylulose 5-phosphate (non-oxidative stage)
Step 2 of 3: transaldolase (EC 2.2.1.2). Genes: tal (NCTC10616_01427, A0A378VNN5)
  D-sedoheptulose 7-phosphate + D-glyceraldehyde 3-phosphate = D-erythrose 4-phosphate + beta-D-fructose 6-phosphate [RHEA:17053]

Sub-pathway: D-ribulose 5-phosphate from D-glucose 6-phosphate (oxidative stage)
Step 1 of 3: glucose-6-phosphate dehydrogenase (NADP(+)) (EC 1.1.1.49); glucose-6-phosphate dehydrogenase [NAD(P)(+)] (EC 1.1.1.363). Genes: zwf (NCTC10616_00610, A0A192GMX8)
  D-glucose 6-phosphate + NADP(+) = 6-phospho-D-glucono-1,5-lactone + NADPH + H(+) [RHEA:15841]
Step 2 of 3: 6-phosphogluconolactonase (EC 3.1.1.31). Genes: pgl (NCTC10616_00611, A0A378VIX2)
  6-phospho-D-glucono-1,5-lactone + H2O = 6-phospho-D-gluconate + H(+) [RHEA:12556]
Step 3 of 3: phosphogluconate dehydrogenase (NADP(+)-dependent, decarboxylating) (EC 1.1.1.44). Genes: yqjI (NCTC10616_01806, A0A378VH36)
  6-phospho-D-gluconate + NADP(+) = D-ribulose 5-phosphate + CO2 + NADPH [RHEA:10116]
